Organism: Penicillium arizonense. Proteins placed by automatic annotation (unreviewed entries).

Other members. Genes: PENARI_c025G05521 (A0A1F5L7D8), PENARI_c016G06527 (A0A1F5LBT1), PENARI_c016G09905 (A0A1F5LBU5), PENARI_c007G01936 (A0A1F5LKB4), PENARI_c003G11878 (A0A1F5LS80), PENARI_c003G01672 (A0A1F5LSY9), PENARI_c002G06678 (A0A1F5LWN3), PENARI_c001G06052 (A0A1F5LXN1)

Pathway: cellulose degradation (glycan metabolism) in Penicillium arizonense.
